Vesicle trafficking > post-Golgi trafficking > vesicle tethering > GARP/EARP complexes > component VPS53/HIT1
Lotus japonicus, MapMan bin assignment (PLAZA 5.0)

Identifier: 22.3.4.8.3
Parent bin: Vesicle trafficking > post-Golgi trafficking > vesicle tethering > GARP/EARP complexes

Genes assigned to this bin (1):
- Lj6g0008612
